L-histidine degradation into L-glutamate in Psychrobacter fozii

Class: Amino-acid degradation. Proteins placed by automatic annotation (unreviewed entries).

Sub-pathway: N-formimidoyl-L-glutamate from L-histidine
Step 1 of 3: histidine ammonia-lyase (EC 4.3.1.3). Genes: hutH (DFP82_105107, A0A2V4UFL5)
  L-histidine = trans-urocanate + NH4(+) [RHEA:21232]
Step 2 of 3: urocanate hydratase (EC 4.2.1.49). Genes: hutU (DFP82_105105, A0A2V4UZJ5)
  4-imidazolone-5-propanoate = trans-urocanate + H2O [RHEA:13101]
Step 3 of 3: imidazolonepropionase (EC 3.5.2.7). Genes: hutI (DFP82_105109, A0A2V4VJL5)
  4-imidazolone-5-propanoate + H2O = N-formimidoyl-L-glutamate [RHEA:23660]

Sub-pathway: L-glutamate from N-formimidoyl-L-glutamate (hydrolase route)
Step 1 of 1: formimidoylglutamase (EC 3.5.3.8). Genes: hutG (DFP82_105108, A0A2V4VUE6)
  N-formimidoyl-L-glutamate + H2O = formamide + L-glutamate [RHEA:22492]
